Pathway: Biotin metabolism - Paracoccus methylovorus
KEGG pathway pmeh00780
Organism: Paracoccus methylovorus (Prokaryotes > Bacteria > Alphaproteobacteria > Paracoccus)
Genes are placed on KEGG's reference pathway by orthology. The organism may not use every step.
Class: Metabolism > Metabolism of cofactors and vitamins

[Pimeloyl-ACP biosynthesis, BioC-BioH pathway, malonyl-ACP => pimeloyl-ACP (module M00572, complete in this genome)]
1) Malonyl-[acyl-carrier protein] => Malonyl-[acp] methyl ester. S-Adenosyl-L-methionine + Malonyl-[acyl-carrier protein] <=> S-Adenosyl-L-homocysteine + Malonyl-[acp] methyl ester (R09543, EC 2.1.1.197). Catalysed by malonyl-CoA O-methyltransferase: JWJ88_20430.
2) Malonyl-[acp] methyl ester => 3-Ketoglutaryl-[acp] methyl ester. Malonyl-[acp] methyl ester + Malonyl-[acyl-carrier protein] <=> 3-Ketoglutaryl-[acp] methyl ester + CO2 + Acyl-carrier protein (R10115, EC 2.3.1.179, 2.3.1.41). Catalysed by 3-oxoacyl-[acyl-carrier-protein] synthase I: JWJ88_11165, fabB (JWJ88_05855); 3-oxoacyl-[acyl-carrier-protein] synthase II: fabF (JWJ88_13155).
3) 3-Ketoglutaryl-[acp] methyl ester => 3-Hydroxyglutaryl-[acp] methyl ester. 3-Ketoglutaryl-[acp] methyl ester + NADPH + H+ <=> 3-Hydroxyglutaryl-[acp] methyl ester + NADP+ (R10116, EC 1.1.1.100). Catalysed by 3-oxoacyl-[acyl-carrier protein] reductase: JWJ88_09165, fabG (JWJ88_18360), JWJ88_18555, JWJ88_19620, JWJ88_06160.
4) 3-Hydroxyglutaryl-[acp] methyl ester => Enoylglutaryl-[acp] methyl ester. 3-Hydroxyglutaryl-[acp] methyl ester <=> Enoylglutaryl-[acp] methyl ester + H2O (R10117, EC 4.2.1.59). Catalysed by 3-hydroxyacyl-[acyl-carrier-protein] dehydratase: fabZ (JWJ88_03285).
5) Enoylglutaryl-[acp] methyl ester => Glutaryl-[acp] methyl ester. Enoylglutaryl-[acp] methyl ester + NADPH + H+ <=> Glutaryl-[acp] methyl ester + NADP+ (R10118, EC 1.3.1.10). Catalysed by enoyl-[acyl-carrier protein] reductase I: JWJ88_05860, fabI (JWJ88_07855).
6) Glutaryl-[acp] methyl ester => 3-Ketopimeloyl-[acp] methyl ester. Glutaryl-[acp] methyl ester + Malonyl-[acyl-carrier protein] <=> 3-Ketopimeloyl-[acp] methyl ester + CO2 + Acyl-carrier protein (R10119, EC 2.3.1.179, 2.3.1.41). Catalysed by 3-oxoacyl-[acyl-carrier-protein] synthase I: JWJ88_11165, fabB; 3-oxoacyl-[acyl-carrier-protein] synthase II: fabF.
7) 3-Ketopimeloyl-[acp] methyl ester => 3-Hydroxypimeloyl-[acp] methyl ester. 3-Ketopimeloyl-[acp] methyl ester + NADPH + H+ <=> 3-Hydroxypimeloyl-[acp] methyl ester + NADP+ (R10120, EC 1.1.1.100). Catalysed by 3-oxoacyl-[acyl-carrier protein] reductase: JWJ88_09165, fabG, JWJ88_18555, JWJ88_19620, JWJ88_06160.
8) 3-Hydroxypimeloyl-[acp] methyl ester => Enoylpimeloyl-[acp] methyl ester. 3-Hydroxypimeloyl-[acp] methyl ester <=> Enoylpimeloyl-[acp] methyl ester + H2O (R10121, EC 4.2.1.59). Catalysed by 3-hydroxyacyl-[acyl-carrier-protein] dehydratase: fabZ.
9) Enoylpimeloyl-[acp] methyl ester => Pimeloyl-[acyl-carrier protein] methyl ester. Enoylpimeloyl-[acp] methyl ester + NADPH + H+ <=> Pimeloyl-[acyl-carrier protein] methyl ester + NADP+ (R10122, EC 1.3.1.10). Catalysed by enoyl-[acyl-carrier protein] reductase I: JWJ88_05860, fabI.
10) Pimeloyl-[acyl-carrier protein] methyl ester => Pimeloyl-[acyl-carrier protein]. Pimeloyl-[acyl-carrier protein] methyl ester + H2O <=> Pimeloyl-[acyl-carrier protein] + Methanol (R09725, EC 3.1.1.85). Catalysed by pimeloyl-[acyl-carrier protein] methyl ester esterase: JWJ88_20435.

[Biotin biosynthesis, pimeloyl-ACP/CoA => biotin (module M00123, complete in this genome)]
1) Pimeloyl-[acyl-carrier protein] => 8-Amino-7-oxononanoate. Pimeloyl-[acyl-carrier protein] + L-Alanine <=> 8-Amino-7-oxononanoate + Acyl-carrier protein + CO2 (R10124, EC 2.3.1.47). Catalysed by 8-amino-7-oxononanoate synthase: JWJ88_20450.
2) New starting compound: Pimeloyl-CoA => 8-Amino-7-oxononanoate. Pimeloyl-CoA + L-Alanine <=> 8-Amino-7-oxononanoate + CoA + CO2 (R03210, EC 2.3.1.47). Catalysed by 8-amino-7-oxononanoate synthase: JWJ88_20450.
3) 8-Amino-7-oxononanoate => 7,8-Diaminononanoate. S-Adenosyl-L-methionine + 8-Amino-7-oxononanoate <=> S-Adenosyl-4-methylthio-2-oxobutanoate + 7,8-Diaminononanoate (R03231, EC 2.6.1.62). Catalysed by adenosylmethionine---8-amino-7-oxononanoate aminotransferase: bioA (JWJ88_20440).
4) 7,8-Diaminononanoate => Dethiobiotin. ATP + 7,8-Diaminononanoate + CO2 <=> ADP + Orthophosphate + Dethiobiotin (R03182, EC 6.3.3.3). Catalysed by dethiobiotin synthetase: bioD (JWJ88_20445).
5) Dethiobiotin => Biotin. Dethiobiotin + Sulfur donor + 2 S-Adenosyl-L-methionine + 2 e- + 2 H+ <=> Biotin + 2 L-Methionine + 2 5'-Deoxyadenosine (R01078, EC 2.8.1.6). Catalysed by biotin synthase: bioB (JWJ88_20455).

[Further reactions]
8-Amino-7-(carboxyamino)nonanoate => Dethiobiotin. 8-Amino-7-(carboxyamino)nonanoate + ATP <=> Dethiobiotin + ADP + Orthophosphate (R12934, EC 6.3.3.3). Catalysed by dethiobiotin synthetase: bioD.
Biotin => Biotinyl-5'-AMP. ATP + Biotin <=> Diphosphate + Biotinyl-5'-AMP (R01074, EC 6.3.4.15). Catalysed by BirA family transcriptional regulator, biotin operon repressor / biotin---[acetyl-CoA-carboxylase] ligase: JWJ88_08355.
Biotinyl-5'-AMP => Holo-[carboxylase]. Biotinyl-5'-AMP + Apo-[carboxylase] <=> AMP + Holo-[carboxylase] (R05145, EC 6.3.4.15). Catalysed by BirA family transcriptional regulator, biotin operon repressor / biotin---[acetyl-CoA-carboxylase] ligase: JWJ88_08355.
Biotin sulfoxide => Biotin. Biotin sulfoxide + NADPH + H+ <=> Biotin + NADP+ + H2O (R10127, EC 1.-.-.-). Catalysed by biotin/methionine sulfoxide reductase: JWJ88_12760.

[Modules complete in this genome]
Biotin biosynthesis, pimeloyl-ACP/CoA => biotin (M00123)
Pimeloyl-ACP biosynthesis, BioC-BioH pathway, malonyl-ACP => pimeloyl-ACP (M00572)
